Organism: Aquilegia oxysepala
Source: MapMan bin assignment (PLAZA 5.0)

Genes assigned to this bin (1):
- Aqoxy3G03395_Aqoxy3G03396

MapMan bin: Protein modification > glycosylation > N-linked glycosylation > complex N-glycan maturation > beta-1,3-galactosyltransferase
Identifier: 18.1.1.6.9
Parent bin: Protein modification > glycosylation > N-linked glycosylation > complex N-glycan maturation
